A KEGG organism pathway
Organism: Bifidobacterium indicum (Prokaryotes > Bacteria > Actinomycetota > Bifidobacterium)
The steps and any description are KEGG's general ones. This genome's genes are matched to them by orthology.

Reactions:
- L-Alanine <=> D-Alanine (R00401, EC 5.1.1.1). Catalysed by alanine racemase: BINDI_0958.
- D-Alanine => D-Alanyl-D-alanine. ATP + 2 D-Alanine <=> ADP + Orthophosphate + D-Alanyl-D-alanine (R01150, EC 6.3.2.4). Catalysed by D-alanine-D-alanine ligase: BINDI_0197, BINDI_1356.
- L-Aspartate <=> D-Aspartate (R00491, EC 5.1.1.13). Catalysed by aspartate racemase: BINDI_0415.
- D-Glutamate => UDP-N-acetylmuramoyl-L-alanyl-D-glutamate. ATP + UDP-N-acetylmuramoyl-L-alanine + D-Glutamate <=> ADP + Orthophosphate + UDP-N-acetylmuramoyl-L-alanyl-D-glutamate (R02783, EC 6.3.2.9). Catalysed by UDP-N-acetylmuramoylalanine--D-glutamate ligase: BINDI_0399.
- L-Glutamate <=> D-Glutamate (R00260, EC 5.1.1.3). Catalysed by glutamate racemase: BINDI_0343.
- LL-2,6-Diaminoheptanedioate <=> meso-2,6-Diaminoheptanedioate (R02735, EC 5.1.1.7). Catalysed by diaminopimelate epimerase: BINDI_0344.
- meso-2,6-Diaminoheptanedioate => L-Lysine. meso-2,6-Diaminoheptanedioate <=> L-Lysine + CO2 (R00451, EC 4.1.1.20). Catalysed by diaminopimelate decarboxylase: BINDI_1179.

Name of this pathway: D-Amino acid metabolism - Bifidobacterium indicum
KEGG pathway bii00470
Class: Metabolism > Metabolism of other amino acids
